Pyrimidine biosynthesis in Pimelobacter simplex VKM Ac-2033D

Genome GCF_000785495.1 (Actinomycetota); 9 of 10 orthologous groups present.

- PyrB, Asparta (COG0540; Hte carbamoyltransferase, catalytic subunit): KR76_RS14675 (WP_038679299.1, 310 aa)
- AllB, Dihydroorotase (COG0044; EC 3.5.2.3): KR76_RS14670 (WP_038679297.1, 430 aa), KR76_RS24895 (WP_052139089.1, 468 aa)
  (S)-dihydroorotate + H2O = N-carbamoyl-L-aspartate + H(+)
- PyrD, Dihydroorotate dehydrogenase (COG0167; EC 1.3.5.2): KR76_RS14655 (WP_038679291.1, 339 aa)
  (S)-dihydroorotate + a quinone = orotate + a quinol
- PyrE, Orotate phosphoribosyltransferase (COG0461; EC 2.4.2.10): KR76_RS23655 (WP_038681847.1, 181 aa)
  orotidine 5'-phosphate + diphosphate = orotate + 5-phospho-alpha-D-ribose 1-diphosphate
- PyrF, Orotidine-5'-phosphate decarboxylase (COG0284; EC 4.1.1.23): KR76_RS14645 (WP_038679288.1, 274 aa)
  orotidine 5'-phosphate + H(+) = UMP + CO2
- Adk, Adenylate kinase (COG0563; EC 2.7.4.3): KR76_RS21180 (WP_141267346.1, 191 aa)
  AMP + ATP = 2 ADP
- PyrH, Uridylate kinase (COG0528; EC 2.7.4.22): KR76_RS18155 (WP_038680241.1, 237 aa)
  UMP + ATP = UDP + ADP
- Ndk, Nucleoside diphosphate kinase (COG0105; EC 2.7.4.6): KR76_RS19555 (WP_038680623.1, 136 aa)
  (1) a ribonucleoside 5'-diphosphate + ATP = a ribonucleoside 5'-triphosphate + ADP. (2) a 2'-deoxyribonucleoside 5'-diphosphate + ATP = a 2'-deoxyribonucleoside 5'-triphosphate + ADP
- PyrG, CTP synthase (UTP-ammonia lyase) (COG0504; EC 6.3.4.2): KR76_RS12580 (WP_038684288.1, 569 aa)
  UTP + L-glutamine + ATP + H2O = CTP + L-glutamate + ADP + phosphate + 2 H(+)
Not found in this genome: PyrC (COG0418)
